Pathway: Monobactam biosynthesis - Kushneria phosphatilytica
KEGG pathway kuy00261
Organism: Kushneria phosphatilytica (Prokaryotes > Bacteria > other Gammaproteobacteria > Kushneria)
Projected from a reference pathway through KEGG orthologs, so not all of it need apply to this organism.
Class: Metabolism > Biosynthesis of other secondary metabolites

[Reactions]
* L-Aspartate => 4-Phospho-L-aspartate. ATP + L-Aspartate <=> ADP + 4-Phospho-L-aspartate (R00480, EC 2.7.2.4). Catalysed by aspartate kinase: FY550_04170.
* Sulfate => Adenylyl sulfate. ATP + Sulfate <=> Diphosphate + Adenylyl sulfate (R00529, EC 2.7.7.4). Catalysed by sulfate adenylyltransferase subunit 1: cysN (FY550_11345); sulfate adenylyltransferase subunit 2: cysD (FY550_11350).
* Pyruvate + L-Aspartate 4-semialdehyde => (2S,4S)-4-Hydroxy-2,3,4,5-tetrahydrodipicolinate. L-Aspartate 4-semialdehyde + Pyruvate <=> (2S,4S)-4-Hydroxy-2,3,4,5-tetrahydrodipicolinate + H2O (R10147, EC 4.3.3.7). Catalysed by 4-hydroxy-tetrahydrodipicolinate synthase: FY550_04815.
* (2S,4S)-4-Hydroxy-2,3,4,5-tetrahydrodipicolinate => 2,3,4,5-Tetrahydrodipicolinate. 2,3,4,5-Tetrahydrodipicolinate + NAD+ + H2O <=> (2S,4S)-4-Hydroxy-2,3,4,5-tetrahydrodipicolinate + NADH + H+ (R04198, EC 1.17.1.8). Catalysed by 4-hydroxy-tetrahydrodipicolinate reductase: dapB (FY550_14365).
* (2S,4S)-4-Hydroxy-2,3,4,5-tetrahydrodipicolinate => 2,3,4,5-Tetrahydrodipicolinate. 2,3,4,5-Tetrahydrodipicolinate + NADP+ + H2O <=> (2S,4S)-4-Hydroxy-2,3,4,5-tetrahydrodipicolinate + NADPH + H+ (R04199, EC 1.17.1.8). Catalysed by 4-hydroxy-tetrahydrodipicolinate reductase: dapB.

[Other genes on the map]
* asd (FY550_06465): aspartate-semialdehyde dehydrogenase [K00133; EC 1.2.1.11]
